EMBL GEMs Bacillus psychrosaccharolyticus ATCC 23296: Starch metabolism
Organism: Bacillus psychrosaccharolyticus ATCC 23296
3 reactions and 2 genes.
The model file names no subsystems; reactions are grouped by the subsystem or pathway that their identifiers have in BiGG, VMH, KEGG or MetaCyc, so a group may be only a fragment of its pathway.

1. Starch hydrolysis by alpha-1,4-amylase and alpha-1,6 pullulanase
   499 H2O + Starch n=1200 repeat units (300 repeat units amylose, 900 repeat units amylopectin, corresponds to potatoe starch) → 100 D-Glucose + 100 Maltose + 300 Maltotriose  (extracellular space)
   Genes: WP_040376035.1 and WP_081704872.1

2. Amylose hydrolysis by alpha-1,4-amylase
   199 H2O + Amylose (n=300 repeat units, alpha-1,4-glc) → 100 D-Glucose + 100 Maltose  (extracellular space)
   Genes: WP_040376035.1

3. Pullulane hydrolysis by alpha-1,6 pullulanase and ?
   399 H2O + Pullulan (n=1200 repeat units, alpha-1,4 and alph-1,6 bounds) → 400 Maltotriose  (extracellular space)
   Genes: WP_081704872.1

Genes: WP_040376035.1, WP_081704872.1